Organism: Manihot esculenta
Source: MapMan bin assignment (MapMan store resource 540)

Genes assigned to this bin (4):
- LOC110628544 (serine/arginine-rich splicing factor RSZ21)
- LOC110611931 (serine/arginine-rich splicing factor RSZ22A)
- LOC110629349 (serine/arginine-rich splicing factor RSZ21)
- LOC110603859 (serine/arginine-rich splicing factor RSZ22)

MapMan bin: RNA processing > pre-RNA splicing > spliceosome-associated non-snRNP factor activities > splicing factor (RSZ21/22)
Identifier: 16.1.4.5
Parent bin: RNA processing > pre-RNA splicing > spliceosome-associated non-snRNP factor activities
